RrC3262_p3 targets
Raphanus raphanistrum, PlantRegMap

Method: promoter scan with the factor's binding motif, no further support

Genes with the motif in their promoter (358):
RrC10127_p2, RrC1014_p2, RrC10163_p1, RrC1017_p1, RrC10224_p1, RrC10270_p2, RrC10324_p1, RrC1033_p3, RrC1036_p1, RrC1087_p4, RrC1090_p4, RrC10975_p1, RrC1100_p6, RrC11011_p1, RrC1105_p4, RrC11108_p1, RrC11170_p1, RrC11217_p1, RrC1122_p2, RrC11244_p1, RrC11264_p2, RrC11429_p1, RrC11702_p1, RrC11741_p1, RrC11768_p2,
RrC1182_p2, RrC11844_p2, RrC11892_p1, RrC1198_p7, RrC12000_p1, RrC1204_p2, RrC1220_p3, RrC1220_p5, RrC1223_p2, RrC12251_p1, RrC12483_p1, RrC1251_p2, RrC12593_p1, RrC12599_p1, RrC12634_p1, RrC1271_p3, RrC130_p1, RrC1319_p2, RrC13451_p1, RrC1356_p6, RrC1357_p1, RrC135_p3, RrC1364_p4, RrC1364_p5, RrC13660_p3,
RrC13731_p1, RrC13767_p2, RrC13802_p1, RrC1386_p1, RrC14208_p1, RrC143_p3, RrC1443_p2, RrC1462_p2, RrC14631_p1, RrC14643_p1, RrC14676_p1, RrC14716_p1, RrC1472_p5, RrC14790_p1, RrC15021_p1, RrC15039_p1, RrC1505_p1, RrC15117_p1, RrC1520_p5, RrC1525_p4, RrC152_p6, RrC154_p8, RrC1550_p1, RrC1561_p5, RrC1562_p3,
RrC15633_p2, RrC15860_p2, RrC16015_p1, RrC1601_p3, RrC16060_p1, RrC1608_p1, RrC1609_p3, RrC1609_p4, RrC16112_p1, RrC1622_p2, RrC16350_p1, RrC1637_p4, RrC16413_p1, RrC1654_p2, RrC1668_p7, RrC1685_p1, RrC1691_p3, RrC169_p1, RrC17078_p1, RrC17090_p1, RrC17132_p1, RrC1724_p3, RrC173_p9, RrC174_p4, RrC1794_p2,
RrC17957_p1, RrC180_p8, RrC1814_p1, RrC1824_p1, RrC1829_p7, RrC1832_p3, RrC18382_p1, RrC183_p8, RrC18770_p1, RrC18802_p1, RrC1912_p1, RrC1913_p3, RrC19190_p2, RrC19266_p1, RrC1926_p3, RrC1937_p2, RrC1940_p4, RrC1953_p2, RrC1967_p2, RrC196_p8, RrC1976_p1, RrC1992_p4, RrC1992_p5, RrC19_p8, RrC1_p11,
RrC2006_p3, RrC20142_p1, RrC2021_p5, RrC2030_p3, RrC20530_p1, RrC20864_p1, RrC2092_p4, RrC2104_p2, RrC2111_p3, RrC21262_p1, RrC2126_p2, RrC21492_p1, RrC2151_p4, RrC218_p1, RrC2236_p2, RrC2248_p2, RrC22990_p2, RrC2300_p6, RrC2316_p4, RrC234_p5, RrC2361_p1, RrC2371_p2, RrC2377_p4, RrC238_p6, RrC2397_p6,
RrC2456_p1, RrC2471_p7, RrC247_p7, RrC2480_p2, RrC248_p1, RrC2539_p1, RrC2547_p2, RrC2567_p1, RrC2570_p3, RrC26100_p1, RrC263_p3, RrC2642_p1, RrC26755_p1, RrC26826_p1, RrC26881_p1, RrC26962_p1, RrC2701_p4, RrC2704_p1, RrC2725_p1, RrC27342_p1, RrC27450_p1, RrC2752_p1, RrC2784_p5, RrC28089_p1, RrC2818_p3,
RrC2850_p4, RrC28_p4, RrC2914_p5, RrC2932_p1, RrC2944_p4, RrC30529_p1, RrC3056_p1, RrC3085_p2, RrC3094_p5, RrC309_p1, RrC3103_p3, RrC3136_p1, RrC313_p4, RrC316_p6, RrC319_p4, RrC3254_p2, RrC32587_p1, RrC32_p15, RrC334_p4, RrC3371_p3, RrC33779_p1, RrC3391_p1, RrC3393_p2, RrC3396_p3, RrC33_p14,
RrC33_p7, RrC34165_p1, RrC34390_p1, RrC3441_p2, RrC34928_p1, RrC3557_p2, RrC3567_p4, RrC356_p4, RrC357_p8, RrC3614_p1, RrC3618_p1, RrC36222_p1, RrC3632_p6, RrC3683_p3, RrC3685_p2, RrC3707_p2, RrC370_p6, RrC3743_p2, RrC3758_p3, RrC37_p14, RrC381_p2, RrC39823_p1, RrC3983_p2, RrC40085_p2, RrC4024_p2,
RrC4061_p1, RrC406_p3, RrC4082_p3, RrC4162_p1, RrC4200_p1, RrC4262_p1, RrC427_p6, RrC4283_p4, RrC4379_p3, RrC4379_p4, RrC4387_p1, RrC43_p12, RrC43_p4, RrC4526_p1, RrC4549_p3, RrC4558_p1, RrC4559_p1, RrC457_p11, RrC4651_p1, RrC4695_p1, RrC4753_p2, RrC4763_p4, RrC478_p4, RrC4817_p1, RrC484_p7,
RrC4891_p1, RrC4905_p4, RrC4924_p1, RrC4953_p3, RrC501_p6, RrC5071_p1, RrC5075_p1, RrC5098_p5, RrC509_p4, RrC50_p8, RrC5148_p2, RrC523_p6, RrC52_p11, RrC5309_p1, RrC5312_p1, RrC5320_p2, RrC534_p4, RrC5356_p1, RrC5365_p4, RrC5404_p2, RrC5423_p3, RrC5450_p1, RrC5561_p1, RrC5622_p2, RrC5623_p1,
RrC5637_p1, RrC585_p2, RrC5865_p1, RrC5892_p3, RrC5901_p1, RrC59809_p1, RrC6020_p1, RrC6027_p2, RrC6127_p2, RrC6128_p2, RrC6184_p3, RrC61_p7, RrC6332_p1, RrC63_p12, RrC646_p5, RrC648_p4, RrC648_p8, RrC6638_p2, RrC6683_p1, RrC6696_p2, RrC670_p5, RrC6758_p3, RrC67_p1, RrC6825_p2, RrC6833_p1,
RrC6854_p1, RrC6869_p1, RrC7032_p2, RrC7034_p2, RrC7041_p1, RrC7044_p2, RrC713_p6, RrC7153_p2, RrC7180_p1, RrC718_p6, RrC71_p10, RrC723_p9, RrC7355_p4, RrC7473_p1, RrC7551_p1, RrC755_p1, RrC755_p2, RrC7589_p1, RrC7693_p3, RrC779_p5, RrC7821_p1, RrC7899_p1, RrC7903_p1, RrC7916_p1, RrC791_p1,
RrC792_p3, RrC793_p3, RrC7956_p2, RrC8074_p2, RrC8079_p2, RrC8089_p1, RrC8187_p1, RrC8237_p1, RrC8249_p4, RrC827_p1, RrC834_p4, RrC8363_p2, RrC8387_p1, RrC8530_p1, RrC857_p1, RrC8615_p1, RrC862_p4, RrC8634_p1, RrC8652_p5, RrC866_p4, RrC8830_p1, RrC8856_p1, RrC8921_p1, RrC9004_p1, RrC9172_p1,
RrC9488_p1, RrC9511_p3, RrC9550_p1, RrC9551_p1, RrC9584_p1, RrC9682_p1, RrC9867_p2, RrC9882_p1
